A KEGG organism pathway
Organism: Paenibacillus marchantiae (Prokaryotes > Bacteria > Bacilli > Paenibacillus)
The steps and any description are KEGG's general ones. This genome's genes are matched to them by orthology.

[Interactions and regulation (reference wiring, genes placed by orthology)]
  Key: -> activation, -| inhibition, => induced expression, =| repressed expression, --- binding, -+- dissociation, ..> indirect effect, -/- lost interaction, ... state change.
  PTQ21_14275 [MMAB] -> Cob(II)alamin (binding/association)

[Genes]
  PTQ21_14275: cob(I)yrinic acid a,c-diamide adenosyltransferase [K00798; EC 2.5.1.17]
  metH (PTQ21_24310): methionine synthase [K00548; EC 2.1.1.13]

The pathway described above: Cobalamin transport and metabolism - Paenibacillus marchantiae
KEGG pathway pmah04980
Class: Organismal Systems > Digestive system
